Organism: Spirosoma sordidisoli. Proteins placed by automatic annotation (unreviewed entries).

Sub-pathway: L-homocysteine from S-adenosyl-L-homocysteine
Step 1 of 1: adenosylhomocysteinase (EC 3.13.2.1). Genes: ahcY (EQG79_07560, A0A4V1RWZ3)
  S-adenosyl-L-homocysteine + H2O = L-homocysteine + adenosine [RHEA:21708]

Pathway: L-homocysteine biosynthesis (amino-acid biosynthesis) in Spirosoma sordidisoli.
